Pathway: Biotin metabolism - Azospirillum thermophilum
KEGG pathway azz00780
Organism: Azospirillum thermophilum (Prokaryotes > Bacteria > Alphaproteobacteria > Azospirillum)
Projected from a reference pathway through KEGG orthologs, so not all of it need apply to this organism.
Class: Metabolism > Metabolism of cofactors and vitamins

Pimeloyl-ACP biosynthesis, BioC-BioH pathway, malonyl-ACP => pimeloyl-ACP (module M00572, partly present)
(1) Malonyl-[acyl-carrier protein] => Malonyl-[acp] methyl ester. Reaction R09543. No gene is listed for this step.
(2) Malonyl-[acp] methyl ester => 3-Ketoglutaryl-[acp] methyl ester. Malonyl-[acp] methyl ester + Malonyl-[acyl-carrier protein] <=> 3-Ketoglutaryl-[acp] methyl ester + CO2 + Acyl-carrier protein (R10115, EC 2.3.1.179, 2.3.1.41). Catalysed by 3-oxoacyl-[acyl-carrier-protein] synthase I: DEW08_08435; 3-oxoacyl-[acyl-carrier-protein] synthase II: fabF (DEW08_07505), fabF (DEW08_13765).
(3) 3-Ketoglutaryl-[acp] methyl ester => 3-Hydroxyglutaryl-[acp] methyl ester. 3-Ketoglutaryl-[acp] methyl ester + NADPH + H+ <=> 3-Hydroxyglutaryl-[acp] methyl ester + NADP+ (R10116, EC 1.1.1.100). Catalysed by 3-oxoacyl-[acyl-carrier protein] reductase: DEW08_00615, DEW08_04315, DEW08_08445, DEW08_12345, DEW08_13775, DEW08_23230, DEW08_25405, DEW08_26325, DEW08_29960.
(4) 3-Hydroxyglutaryl-[acp] methyl ester => Enoylglutaryl-[acp] methyl ester. 3-Hydroxyglutaryl-[acp] methyl ester <=> Enoylglutaryl-[acp] methyl ester + H2O (R10117, EC 4.2.1.59). Catalysed by 3-hydroxyacyl-[acyl-carrier-protein] dehydratase: fabZ (DEW08_05910).
(5) Enoylglutaryl-[acp] methyl ester => Glutaryl-[acp] methyl ester. Enoylglutaryl-[acp] methyl ester + NADPH + H+ <=> Glutaryl-[acp] methyl ester + NADP+ (R10118, EC 1.3.1.10). Catalysed by enoyl-[acyl-carrier protein] reductase I: DEW08_05195, DEW08_11865.
(6) Glutaryl-[acp] methyl ester => 3-Ketopimeloyl-[acp] methyl ester. Glutaryl-[acp] methyl ester + Malonyl-[acyl-carrier protein] <=> 3-Ketopimeloyl-[acp] methyl ester + CO2 + Acyl-carrier protein (R10119, EC 2.3.1.179, 2.3.1.41). Catalysed by 3-oxoacyl-[acyl-carrier-protein] synthase I: DEW08_08435; 3-oxoacyl-[acyl-carrier-protein] synthase II: fabF.
(7) 3-Ketopimeloyl-[acp] methyl ester => 3-Hydroxypimeloyl-[acp] methyl ester. 3-Ketopimeloyl-[acp] methyl ester + NADPH + H+ <=> 3-Hydroxypimeloyl-[acp] methyl ester + NADP+ (R10120, EC 1.1.1.100). Catalysed by 3-oxoacyl-[acyl-carrier protein] reductase: DEW08_00615, DEW08_04315, DEW08_08445, DEW08_12345, DEW08_13775, DEW08_23230, DEW08_25405, DEW08_26325, DEW08_29960.
(8) 3-Hydroxypimeloyl-[acp] methyl ester => Enoylpimeloyl-[acp] methyl ester. 3-Hydroxypimeloyl-[acp] methyl ester <=> Enoylpimeloyl-[acp] methyl ester + H2O (R10121, EC 4.2.1.59). Catalysed by 3-hydroxyacyl-[acyl-carrier-protein] dehydratase: fabZ.
(9) Enoylpimeloyl-[acp] methyl ester => Pimeloyl-[acyl-carrier protein] methyl ester. Enoylpimeloyl-[acp] methyl ester + NADPH + H+ <=> Pimeloyl-[acyl-carrier protein] methyl ester + NADP+ (R10122, EC 1.3.1.10). Catalysed by enoyl-[acyl-carrier protein] reductase I: DEW08_05195, DEW08_11865.
(10) Pimeloyl-[acyl-carrier protein] methyl ester => Pimeloyl-[acyl-carrier protein]. Reaction R09725. No gene is listed for this step.

Further reactions
- Biotin => Biotinyl-5'-AMP. ATP + Biotin <=> Diphosphate + Biotinyl-5'-AMP (R01074, EC 6.3.4.15). Catalysed by BirA family transcriptional regulator, biotin operon repressor / biotin---[acetyl-CoA-carboxylase] ligase: DEW08_06050, DEW08_20150.
- Biotinyl-5'-AMP => Holo-[carboxylase]. Biotinyl-5'-AMP + Apo-[carboxylase] <=> AMP + Holo-[carboxylase] (R05145, EC 6.3.4.15). Catalysed by BirA family transcriptional regulator, biotin operon repressor / biotin---[acetyl-CoA-carboxylase] ligase: DEW08_06050, DEW08_20150.
